Organism: Pan troglodytes

Ligands in cell-cell communication lists:
CCL5: listed by ConnectomeDB2025; inferred from the human pair; PMID 17001303

Receptor: GPR75